Organism: Octadecabacter ascidiaceicola. Proteins placed by automatic annotation (unreviewed entries).

Member: 3-hydroxyacyl-CoA dehydrogenase (EC 1.1.1.35). Genes: fadJ (OCA8868_00937, A0A238JT53), fadB_2 (OCA8868_02786, A0A238KI78)
  a (3S)-3-hydroxyacyl-CoA + NAD(+) = a 3-oxoacyl-CoA + NADH + H(+) [RHEA:22432]
Other members. Genes: caiD_1 (OCA8868_00639, A0A238JNQ5)

Pathway: fatty acid beta-oxidation (lipid metabolism) in Octadecabacter ascidiaceicola.
